Urea cycle in Paeniclostridium sordellii AF05 25
Subsystem of AGORA2 Paeniclostridium sordellii AF05 25, a genome-scale metabolic model of Paeniclostridium sordellii AF05 25, version 2.01. It holds 4 reactions and 3 genes.
Reactions are grouped by the subsystem they have in other AGORA2 strains.

1. Arginase, EC 3.5.3.1
   L-arginine + H2O -> Ornithine + Urea  (cytoplasm)
   Genes: Paeniclostridium_sordellii_AF05_25__.RAST.CDS.3334

2. ornithine carbamoyltransferase, EC 2.1.3.3
   Carbamoyl phosphate + Ornithine <-> L-citrulline + H+ + phosphate  (cytoplasm)
   Genes: Paeniclostridium_sordellii_AF05_25__.RAST.CDS.1876

3. L-Glutamate 5-Semialdehyde Dehydratase (Spontaneous)
   L-Glutamate 5-semialdehyde -> 1-Pyrroline-5-carboxylate + H2O + H+  (cytoplasm)

4. Spermidine Synthase, EC 2.5.1.16
   S-Adenosylmethioninamine + Putrescine -> 5-Methylthioadenosine + H+ + Spermidine  (cytoplasm)
   Genes: Paeniclostridium_sordellii_AF05_25__.RAST.CDS.1867